Fatty Acid Degradation in Leptotrichia sp. oral taxon 212
Subsystem of KBase model GCF_001274535.1, a genome-scale metabolic model of Leptotrichia sp. oral taxon 212. It holds 3 reactions.
The model file names no subsystems; reactions are grouped by the subsystem or pathway that their identifiers have in BiGG, VMH, KEGG or MetaCyc, so a group may be only a fragment of its pathway.

- 2 Acetyl-CoA -> CoA + Acetoacetyl-CoA in the cytosol. Acetyl-CoA:acetyl-CoA C-acetyltransferase (EC 2.3.1.9), no gene assigned. KEGG R00238.
- 6 NADH + 7 Acetyl-CoA + 5 H2O2 + 7 H+ -> 6 H2O + 6 NAD + 5 O2 + 6 CoA + Tetradecenoyl-CoA in the cytosol. Fatty acid oxidation (double bond on odd num. carbon), peroxisomal, no gene assigned.
- 8 NADH + 9 Acetyl-CoA + 7 H2O2 + 9 H+ -> 8 H2O + 8 NAD + 7 O2 + 8 CoA + Octadecenoyl-CoA in the cytosol. Fatty acid oxidation (double bond on odd num. carbon), peroxisomal, no gene assigned.